Organism: Olea europaea
Source: MapMan bin assignment (PLAZA 5.0)

Genes assigned to this bin (1):
- Oeu063940.2

MapMan bin: Cellular respiration > oxidative phosphorylation > cytochrome c oxidase complex > accessory assembly components > component COX19
Identifier: 2.4.5.2.7
Parent bin: Cellular respiration > oxidative phosphorylation > cytochrome c oxidase complex > accessory assembly components
